Organism: Arabidopsis thaliana
Source: MapMan bin assignment (PLAZA 5.0)

Genes assigned to this bin (5):
AT2G27710, AT2G27720, AT3G28500, AT3G44590, AT5G40040

MapMan bin: Protein biosynthesis > ribosome biogenesis > large ribosomal subunit (LSU) > LSU proteome > component RPP2
Identifier: 17.1.2.1.47
Parent bin: Protein biosynthesis > ribosome biogenesis > large ribosomal subunit (LSU) > LSU proteome
